Glycogen biosynthesis in Acidihalobacter aeolianus

Class: Glycan biosynthesis. Proteins placed by automatic annotation (unreviewed entries).

Member: glucose-1-phosphate adenylyltransferase (EC 2.7.7.27). Genes: glgC (BJI67_08425, A0A1D8K804)
  alpha-D-glucose 1-phosphate + ATP + H(+) = ADP-alpha-D-glucose + diphosphate [RHEA:12120]
Member: starch synthase (EC 2.4.1.21). Genes: glgA (BJI67_04680, A0A1D8K671), glgA (BJI67_05040, A0A1D8K6D6)
  [(1->4)-alpha-D-glucosyl](n) + ADP-alpha-D-glucose = [(1->4)-alpha-D-glucosyl](n+1) + ADP + H(+) [RHEA:18189]
Other members. Genes: glgB (BJI67_08430, A0A1D8K7Y4)
